L-proline biosynthesis I

Organism: Triticum urartu
Source: WheataCyc enzyme list, placed on PMN pathways by enzyme name (computationally predicted pathway/genome database)

Identifier: PROSYN-PWY
Pathway class: L-proline Biosynthesis
Linked pathways: L-glutamate -> L-glutamate Biosynthesis
Evidence in the reference record: experimental

Steps:
1. L-glutamate + ATP => γ-L-glutamyl 5-phosphate + ADP (EC 2.7.2.11; GLUTKIN-RXN)
   enzyme: glutamate 5-kinase, encoded by TuG1812G0300004026.01, TuG1812G0100003220.01
2. γ-L-glutamyl 5-phosphate + NADPH + H+ => L-glutamate 5-semialdehyde + phosphate + NADP+ (EC 1.2.1.41; GLUTSEMIALDEHYDROG-RXN)
   enzyme: glutamate-5-semialdehyde dehydrogenase, encoded by TuG1812G0300004026.01, TuG1812G0100003220.01
3. L-glutamate 5-semialdehyde <=> H+ + H2O + (S)-1-pyrroline-5-carboxylate (SPONTPRO-RXN; spontaneous)
4. (S)-1-pyrroline-5-carboxylate + NAD(P)H + 2 H+ => L-proline + NAD(P)+ (EC 1.5.1.2; PYRROLINECARBREDUCT-RXN)
   enzyme: pyrroline-5-carboxylate reductase, encoded by TuG1812G0300005246.01, TuG1812G0200001538.01, TuG1812G0700001490.01

Genes (5): TuG1812G0300004026.01, TuG1812G0100003220.01, TuG1812G0300005246.01, TuG1812G0200001538.01, TuG1812G0700001490.01
